Abscisate biosynthesis in Raphidocelis subcapitata

Class: Plant hormone biosynthesis. Proteins placed by automatic annotation (unreviewed entries).

Other members. Genes: Rsub_11502 (A0A2V0PF84)
